Clusters of the STRING functional association network
Organism: Parabacteroides merdae

Mixed, incl. Cationic antimicrobial peptide (CAMP) resistance, and Porin activity: CUO40159.1, CUO45800.1, CUO46475.1, CUO47941.1, CUO47981.1, CUO55683.1, CUO55722.1, dltB, CUO68379.1, CUO68408.1, tldD, pmbA, CUO75559.1, CUO75634.1, CUO86505.1, CUO88893.1, CUO92506.1, mdtC_1, CUO92574.1, ttgB, CUO92642.1, CUO93887.1, CUO93921.1, CUO94345.1, CUO94467.1, CUP04135.1, CUP05817.1, CUP05846.1, CUP05885.1, CUP14852.1, CUP14885.1, CUP19227.1, CUP20544.1, CUP20760.1, CUP20798.1, ykoD, malR, CUP30730.1, CUP33724.1, CUP69603.1, cptA, CUP82698.1, bcp, CUP82809.1, CUP82844.1, CUP82874.1, CUP82903.1, CUP82935.1, CUP82954.1, CUP84890.1
Mostly uncharacterized, incl. Porin activity, and O-Antigen ligase: CUO40159.1, CUO45800.1, CUO46475.1, CUO47941.1, CUO47981.1, CUO55683.1, CUO55722.1, CUO75559.1, CUO75634.1, CUO86505.1, CUO88893.1, CUO92506.1, mdtC_1, CUO92574.1, ttgB, CUO92642.1, CUO93887.1, CUO93921.1, CUO94345.1, CUO94467.1, CUP04135.1, CUP05817.1, CUP05846.1, CUP05885.1, CUP14852.1, CUP14885.1, CUP19227.1, CUP20544.1, CUP20760.1, CUP20798.1, ykoD, malR, CUP30730.1, CUP33724.1, CUP69603.1, cptA, CUP82698.1, bcp, CUP82809.1, CUP82844.1, CUP82874.1, CUP82903.1, CUP82935.1, CUP82954.1, CUP84890.1
Mostly uncharacterized, incl. Porin activity, and O-Antigen ligase: CUO40159.1, CUO45800.1, CUO46475.1, CUO47941.1, CUO47981.1, CUO55683.1, CUO55722.1, CUO75559.1, CUO75634.1, CUO86505.1, CUO88893.1, CUO92506.1, mdtC_1, CUO92574.1, ttgB, CUO92642.1, CUO93887.1, CUO93921.1, CUO94345.1, CUO94467.1, CUP04135.1, CUP05817.1, CUP05846.1, CUP05885.1, CUP14852.1, CUP14885.1, CUP19227.1, CUP20544.1, CUP20760.1, CUP20798.1, ykoD, malR, CUP30730.1, CUP33724.1, CUP69603.1, cptA, CUP84890.1
Mixed, incl. O-Antigen ligase, and Cationic antimicrobial peptide (CAMP) resistance: CUO40159.1, CUO45800.1, CUO46475.1, CUO47941.1, CUO47981.1, CUO55683.1, CUO55722.1, CUO75634.1, CUO86505.1, CUO88893.1, CUO92506.1, mdtC_1, CUO92574.1, ttgB, CUO92642.1, CUO93887.1, CUO93921.1, CUO94345.1, CUO94467.1, CUP04135.1, CUP05817.1, CUP05846.1, CUP05885.1, CUP19227.1, CUP20544.1, CUP20760.1, CUP20798.1, ykoD, malR, CUP30730.1, cptA
Mostly uncharacterized, incl. O-Antigen ligase, and Lipopolysaccharide biosynthetic process: CUO40159.1, CUO46475.1, CUO47941.1, CUO47981.1, CUO55683.1, CUO55722.1, CUO75634.1, CUO86505.1, CUO88893.1, CUO92506.1, mdtC_1, CUO92574.1, ttgB, CUO92642.1, CUO93887.1, CUO93921.1, CUO94345.1, CUO94467.1, CUP04135.1, CUP20544.1, cptA
Mostly uncharacterized, incl. Protein glycosylation, and RutC-like superfamily: CUO40159.1, CUO46475.1, CUO47941.1, CUO47981.1, CUO55683.1, CUO55722.1, CUO75634.1, CUO86505.1, CUO88893.1, CUO93887.1, CUO93921.1, cptA
Mixed, incl. RutC-like superfamily, and Sulfatase-modifying factor enzyme 1: CUO40159.1, CUO46475.1, CUO55683.1, CUO55722.1, CUO75634.1, CUO88893.1
Glutamate biosynthetic process, and Glutamate-ammonia ligase activity: glnA_1, gltD_1, gltB, gdh_1, glnA_3
Mixed, incl. O-Antigen ligase, and AcrB/AcrD/AcrF family: CUO92506.1, mdtC_1, CUO92574.1, ttgB, CUO92642.1
Mixed, incl. Periplasmic binding protein domain, and Photosynthesis: CUO45800.1, CUP05817.1, CUP05846.1, CUP05885.1, CUP19227.1, malR, CUP30730.1
Mixed, incl. Chaperone protein Skp, and Regulation of transport: CUO75559.1, CUP14852.1, CUP14885.1, CUP33724.1, CUP69603.1, CUP84890.1
Mixed, incl. Aminoacyltransferase activity, and GlcNAc-PI de-N-acetylase: CUP82809.1, CUP82844.1, CUP82874.1, CUP82903.1, CUP82935.1
PmbA/TldA metallopeptidase domain 1, and Biosynthesis of unsaturated fatty acids: dltB, CUO68379.1, CUO68408.1, tldD, pmbA
Mixed, incl. Cell envelope organization, and Protein of unknown function DUF1573: rssA_1, CUO67434.1, rssA_2, CUO96506.1, mnmC, yfgL, CUP03606.1, CUP03641.1, CUP03694.1, pldA, cgkA, CUP18402.1, CUP63736.1, CUP63843.1, surA_2, CUP74115.1
Mixed, incl. Cell envelope organization, and PPIC-type PPIASE domain: rssA_1, CUO67434.1, rssA_2, yfgL, pldA, cgkA, CUP18402.1, CUP63736.1, CUP63843.1, surA_2, CUP74115.1
Lipid degradation, and alpha-Linolenic acid metabolism: rssA_1, rssA_2, yfgL, pldA, CUP74115.1
Protein of unknown function DUF1573, and tRNA wobble base modification: CUO96506.1, mnmC, CUP03606.1, CUP03641.1, CUP03694.1
Mixed, incl. Ferric-uptake regulator, and DNA alkylation repair enzyme: CUO35666.1, CUP84135.1, perR, CUP84259.1, CUP84293.1
Mixed, incl. Regulation of proteolysis, and Type I phosphodiesterase/nucleotide pyrophosphatase/phosphate transferase: CUO98909.1, CUP03730.1, CUP37911.1, phoK, CUP38026.1
Mixed, incl. Penicillin binding, and Protein transport: CUO36790.1, CUO36830.1, tolQ, CUO41040.1, CUO53211.1, CUO53243.1, cirA_2, CUO58452.1, CUO58488.1, CUO61146.1, CUO63691.1, CUO84555.1, CUO84626.1, CUO84673.1, CUO84773.1, CUO84816.1, CUO85090.1, CUO85125.1, mecI_1, cirA_3, CUO93733.1, CUO97470.1, CUO97511.1, CUP03135.1, CUP03169.1, CUP03197.1, CUP03226.1, ycfH, CUP03340.1, CUP23479.1, CUP27777.1, CUP37228.1, CUP38365.1, CUP45062.1, CUP45101.1, CUP51711.1, CUP51751.1, CUP52369.1, CUP52402.1, CUP52429.1, CUP52465.1, CUP59786.1, CUP61597.1, CUP67415.1, CUP67450.1, mecI_2, CUP67527.1, CUP78954.1, CUP86825.1
Mixed, incl. Penicillin binding, and Protein transport: CUO36790.1, CUO36830.1, tolQ, CUO41040.1, CUO58452.1, CUO58488.1, CUO61146.1, CUO63691.1, CUO84555.1, CUO84626.1, CUO84673.1, CUO84773.1, CUO84816.1, CUO85090.1, CUO85125.1, mecI_1, cirA_3, CUO93733.1, CUO97470.1, CUO97511.1, CUP03135.1, CUP03169.1, CUP03197.1, CUP03226.1, ycfH, CUP03340.1, CUP23479.1, CUP27777.1, CUP37228.1, CUP38365.1, CUP51711.1, CUP51751.1, CUP61597.1, CUP67415.1, CUP67450.1, mecI_2, CUP67527.1, CUP78954.1, CUP86825.1
Mixed, incl. Protein transport, and Putative beta-lactamase-inhibitor-like, PepSY-like: CUO36790.1, CUO36830.1, tolQ, CUO41040.1, CUO61146.1, CUO63691.1, cirA_3, CUO93733.1, CUO97470.1, CUO97511.1, CUP03135.1, CUP03169.1, CUP03197.1, CUP03226.1, ycfH, CUP03340.1, CUP23479.1, CUP27777.1, CUP37228.1, CUP38365.1, CUP51711.1, CUP51751.1, CUP61597.1, CUP67527.1, CUP78954.1, CUP86825.1
Protein transport, and Molecular transducer activity: CUO36790.1, CUO36830.1, tolQ, CUO63691.1, cirA_3, CUO93733.1, CUP03135.1, CUP03169.1, CUP03197.1, CUP03226.1, ycfH, CUP03340.1, CUP38365.1, CUP61597.1, CUP67527.1
Protein transport, and Domain of unknown function (DUF4837): CUO36790.1, CUO36830.1, tolQ, CUP03135.1, CUP03169.1, CUP03226.1, CUP03340.1, CUP38365.1, CUP61597.1, CUP67527.1
Biopolymer transport protein ExbD/TolR, and MotA/TolQ/ExbB proton channel: CUP03135.1, CUP03169.1, CUP03226.1, CUP03340.1, CUP61597.1
Proline metabolic process: proA_2, proB, rocA, fadM, proC
Mixed, incl. Putative beta-lactamase-inhibitor-like, PepSY-like, and Outer membrane protein beta-barrel family: CUO41040.1, CUO61146.1, CUO97470.1, CUO97511.1, CUP23479.1, CUP27777.1, CUP37228.1, CUP51711.1, CUP51751.1, CUP78954.1, CUP86825.1
Outer membrane protein beta-barrel family, and Phage integrase SAM-like domain: CUO41040.1, CUO61146.1, CUP23479.1, CUP27777.1, CUP37228.1, CUP78954.1
Putative beta-lactamase-inhibitor-like, PepSY-like, and Porin activity: CUO97470.1, CUO97511.1, CUP51711.1, CUP51751.1, CUP86825.1
Penicillin binding, and Penicillinase repressor: CUO58452.1, CUO58488.1, CUO84555.1, CUO84626.1, CUO84673.1, CUO84773.1, CUO84816.1, CUO85090.1, CUO85125.1, mecI_1, CUP67415.1, CUP67450.1, mecI_2
Penicillinase repressor, and Penicillin binding: CUO58452.1, CUO58488.1, CUO85090.1, CUO85125.1, mecI_1
Mixed, incl. Conserved hypothetical protein (DUF2461), and BlaR1 peptidase M56: CUO84555.1, CUO84626.1, CUO84673.1, CUO84773.1, CUO84816.1
Mixed, incl. Putative auto-transporter adhesin, head GIN domain, and PspC domain: CUP45062.1, CUP45101.1, CUP52369.1, CUP52402.1, CUP52429.1, CUP52465.1, CUP59786.1
Mixed, incl. NVEALA protein, and Domain of unknown function (DUF4934): ompA, CUO55636.1, ccp, CUO92788.1, CUO92874.1, btuB_1, CUO94511.1, CUO94547.1, CUO94575.1, CUO94610.1, CUO94643.1, CUO94654.1, CUO94704.1, CUO94737.1, CUO94770.1, CUO95365.1, CUP10200.1, CUP10229.1, CUP10276.1, CUP36356.1, CUP36391.1, CUP42614.1, CUP55158.1, CUP55185.1, CUP57619.1, CUP57667.1, CUP57706.1, CUP57778.1, CUP57810.1, CUP57852.1, CUP57893.1, CUP75424.1, CUP88888.1, CUP88914.1, CUP88940.1, CUP88984.1
Mixed, incl. Domain of unknown function (DUF4934), and Protein of unknown function DUF3408: ompA, CUO55636.1, ccp, CUO92788.1, CUO92874.1, btuB_1, CUO95365.1, CUP36356.1, CUP36391.1, CUP42614.1, CUP55158.1, CUP55185.1, CUP57619.1, CUP57667.1, CUP57706.1, CUP57778.1, CUP57810.1, CUP57852.1, CUP57893.1, CUP75424.1, CUP88888.1, CUP88914.1, CUP88940.1, CUP88984.1
Mixed, incl. WD40/YVTN repeat-like-containing domain superfamily, and Domain of unknown function (DUF4934): ompA, CUO55636.1, ccp, CUO92788.1, CUO92874.1, btuB_1, CUO95365.1, CUP36356.1, CUP36391.1, CUP42614.1, CUP55158.1, CUP55185.1, CUP75424.1
Mixed, incl. Domain of unknown function (DUF4221), and WD40/YVTN repeat-like-containing domain superfamily: ompA, CUO55636.1, ccp, CUO95365.1, CUP42614.1
Glycine catabolic process, and Lysine degradation: gcvT, bkdA2, pdhC, lplJ, lpd, glyA, gcvH, prs, gcvP, lpdA
Protein of unknown function DUF3408, and CobQ/CobB/MinD/ParA nucleotide binding domain: CUP57619.1, CUP57667.1, CUP57706.1, CUP57778.1, CUP57810.1
Lysine degradation, and Transketolase, C-terminal domain: bkdA2, pdhC, lplJ, lpd, prs
